Sec pathway in Persicimonas caeni YN101

Genome GCF_007993775.1 (Myxococcota); 7 of 9 orthologous groups present.

- SecA, Preprotein translocase subunit SecA (COG0653): FRD00_RS09665 (WP_141197482.1, 956 aa)
- SecE, Preprotein translocase subunit SecE (COG0690): FRD00_RS17705 (WP_141198971.1, 129 aa)
- SecY, Preprotein translocase subunit SecY (COG0201): FRD00_RS18495 (WP_141199120.1, 455 aa)
- Srp, Signal recognition particle GTPase Srp/Ffh (COG0541): FRD00_RS22460 (WP_141199861.1, 545 aa)
- FtsY, Signal recognition particle GTPase FtsY (COG0552): FRD00_RS27445 (WP_168210986.1, 595 aa)
- YidC, Membrane protein insertase Oxa1/YidC/SpoIIIJ (COG0706): FRD00_RS12225 (WP_141197964.1, 585 aa)
- Oxa1, Archaeal membrane insertase Oxa1/YidC (COG1422): FRD00_RS07015 (WP_141196983.1, 149 aa)
Not found in this genome: SecB (COG1952), SecG (COG1314)
